AMP biosynthesis via salvage pathway in Saccharothrix australiensis

Class: Purine metabolism. Proteins placed by automatic annotation (unreviewed entries).

Sub-pathway: AMP from ADP
Step 1 of 1: adenylate kinase (EC 2.7.4.3). Genes: adk (C8E97_6468, A0A495WAJ0)
  AMP + ATP = 2 ADP [RHEA:12973]

Sub-pathway: AMP from adenine
Step 1 of 1: adenine phosphoribosyltransferase (EC 2.4.2.7). Genes: apt (C8E97_2504, A0A495VYS7)
  AMP + diphosphate = 5-phospho-alpha-D-ribose 1-diphosphate + adenine [RHEA:16609]
